Organism: Vitis vinifera
Source: PlantRegMap
Method: promoter scan with the factor's binding motif, no further support

Genes with the motif in their promoter (574):
GSVIVG01035488001 GSVIVG01007875001 GSVIVG01013877001 GSVIVG01006525001 GSVIVG01009202001 GSVIVG01010901001 GSVIVG01036874001 GSVIVG01003742001 GSVIVG01020082001 GSVIVG01032539001 GSVIVG01028928001 GSVIVG01023962001 GSVIVG01008696001 GSVIVG01030311001 GSVIVG01009793001 GSVIVG01020396001 GSVIVG01034412001 GSVIVG01013443001 GSVIVG01000093001 GSVIVG01007119001 GSVIVG01024515001 GSVIVG01001406001 GSVIVG01024091001 GSVIVG01005840001 GSVIVG01032652001
GSVIVG01014505001 GSVIVG01028262001 GSVIVG01019594001 GSVIVG01000020001 GSVIVG01001014001 GSVIVG01000263001 GSVIVG01000573001 GSVIVG01027776001 GSVIVG01028725001 GSVIVG01017937001 GSVIVG01026181001 GSVIVG01025003001 GSVIVG01009761001 GSVIVG01031863001 GSVIVG01023289001 GSVIVG01028213001 GSVIVG01031410001 GSVIVG01010368001 GSVIVG01022160001 GSVIVG01016242001 GSVIVG01016490001 GSVIVG01009680001 GSVIVG01037804001 GSVIVG01006770001 GSVIVG01014054001
GSVIVG01035567001 GSVIVG01030483001 GSVIVG01010039001 GSVIVG01034638001 GSVIVG01033515001 GSVIVG01017146001 GSVIVG01035911001 GSVIVG01035863001 GSVIVG01001521001 GSVIVG01005967001 GSVIVG01005067001 GSVIVG01008031001 GSVIVG01019342001 GSVIVG01028256001 GSVIVG01024730001 GSVIVG01008289001 GSVIVG01036048001 GSVIVG01010257001 GSVIVG01014656001 GSVIVG01032558001 GSVIVG01000846001 GSVIVG01007284001 GSVIVG01035713001 GSVIVG01029023001 GSVIVG01038238001
GSVIVG01005523001 GSVIVG01028932001 GSVIVG01008603001 GSVIVG01028215001 GSVIVG01036288001 GSVIVG01034116001 GSVIVG01005851001 GSVIVG01008990001 GSVIVG01033374001 GSVIVG01014735001 GSVIVG01034428001 GSVIVG01016176001 GSVIVG01020023001 GSVIVG01015324001 GSVIVG01012782001 GSVIVG01009165001 GSVIVG01033743001 GSVIVG01005620001 GSVIVG01000131001 GSVIVG01022185001 GSVIVG01018430001 GSVIVG01031875001 GSVIVG01021591001 GSVIVG01028070001 GSVIVG01012887001
GSVIVG01027995001 GSVIVG01022091001 GSVIVG01025204001 GSVIVG01017812001 GSVIVG01027898001 GSVIVG01008316001 GSVIVG01025934001 GSVIVG01029938001 GSVIVG01037631001 GSVIVG01031898001 GSVIVG01003584001 GSVIVG01001318001 GSVIVG01019052001 GSVIVG01018624001 GSVIVG01010809001 GSVIVG01000141001 GSVIVG01018925001 GSVIVG01017465001 GSVIVG01028103001 GSVIVG01029963001 GSVIVG01030911001 GSVIVG01029690001 GSVIVG01026264001 GSVIVG01003225001 GSVIVG01023326001
GSVIVG01034232001 GSVIVG01035954001 GSVIVG01026688001 GSVIVG01027083001 GSVIVG01033747001 GSVIVG01011926001 GSVIVG01003743001 GSVIVG01006940001 GSVIVG01021122001 GSVIVG01025312001 GSVIVG01009721001 GSVIVG01009871001 GSVIVG01032538001 GSVIVG01024592001 GSVIVG01016001001 GSVIVG01031864001 GSVIVG01006274001 GSVIVG01001760001 GSVIVG01038278001 GSVIVG01035368001 GSVIVG01018036001 GSVIVG01025392001 GSVIVG01024544001 GSVIVG01032997001 GSVIVG01025142001
GSVIVG01008374001 GSVIVG01004920001 GSVIVG01027031001 GSVIVG01023984001 GSVIVG01034945001 GSVIVG01033645001 GSVIVG01000075001 GSVIVG01031642001 GSVIVG01009834001 GSVIVG01005996001 GSVIVG01015025001 GSVIVG01038711001 GSVIVG01018808001 GSVIVG01027863001 GSVIVG01024777001 GSVIVG01001828001 GSVIVG01011605001 GSVIVG01002264001 GSVIVG01034174001 GSVIVG01035626001 GSVIVG01016501001 GSVIVG01027435001 GSVIVG01016969001 GSVIVG01037729001 GSVIVG01036674001
GSVIVG01004124001 GSVIVG01027738001 GSVIVG01005069001 GSVIVG01008943001 GSVIVG01005733001 GSVIVG01023378001 GSVIVG01009036001 GSVIVG01019989001 GSVIVG01008523001 GSVIVG01031913001 GSVIVG01028297001 GSVIVG01030432001 GSVIVG01020603001 GSVIVG01013345001 GSVIVG01037165001 GSVIVG01027804001 GSVIVG01017202001 GSVIVG01012594001 GSVIVG01016758001 GSVIVG01008469001 GSVIVG01007827001 GSVIVG01027513001 GSVIVG01005874001 GSVIVG01038262001 GSVIVG01031901001
GSVIVG01006054001 GSVIVG01015349001 GSVIVG01009583001 GSVIVG01033915001 GSVIVG01037691001 GSVIVG01007548001 GSVIVG01014504001 GSVIVG01015968001 GSVIVG01027818001 GSVIVG01021670001 GSVIVG01020418001 GSVIVG01010721001 GSVIVG01034990001 GSVIVG01010078001 GSVIVG01024201001 GSVIVG01017718001 GSVIVG01011079001 GSVIVG01015047001 GSVIVG01003136001 GSVIVG01015396001 GSVIVG01028227001 GSVIVG01020562001 GSVIVG01022355001 GSVIVG01033680001 GSVIVG01024513001
GSVIVG01034496001 GSVIVG01026261001 GSVIVG01008294001 GSVIVG01018003001 GSVIVG01031856001 GSVIVG01018933001 GSVIVG01008836001 GSVIVG01013542001 GSVIVG01010781001 GSVIVG01036385001 GSVIVG01011156001 GSVIVG01035873001 GSVIVG01021908001 GSVIVG01022026001 GSVIVG01036224001 GSVIVG01011282001 GSVIVG01032528001 GSVIVG01019935001 GSVIVG01001302001 GSVIVG01033781001 GSVIVG01007874001 GSVIVG01028288001 GSVIVG01009262001 GSVIVG01024514001 GSVIVG01009362001
GSVIVG01030575001 GSVIVG01029766001 GSVIVG01035979001 GSVIVG01003464001 GSVIVG01038692001 GSVIVG01021184001 GSVIVG01003188001 GSVIVG01031131001 GSVIVG01037170001 GSVIVG01014821001 GSVIVG01014475001 GSVIVG01025373001 GSVIVG01026997001 GSVIVG01026530001 GSVIVG01008460001 GSVIVG01011339001 GSVIVG01018861001 GSVIVG01026728001 GSVIVG01018756001 GSVIVG01007761001 GSVIVG01027682001 GSVIVG01006476001 GSVIVG01009532001 GSVIVG01006297001 GSVIVG01016074001
GSVIVG01001381001 GSVIVG01009830001 GSVIVG01010266001 GSVIVG01038644001 GSVIVG01025578001 GSVIVG01019417001 GSVIVG01030095001 GSVIVG01001303001 GSVIVG01028058001 GSVIVG01032458001 GSVIVG01014340001 GSVIVG01003127001 GSVIVG01024037001 GSVIVG01017325001 GSVIVG01027640001 GSVIVG01021720001 GSVIVG01011930001 GSVIVG01013755001 GSVIVG01031748001 GSVIVG01012171001 GSVIVG01032388001 GSVIVG01007052001 GSVIVG01031996001 GSVIVG01021195001 GSVIVG01034049001
GSVIVG01020585001 GSVIVG01034603001 GSVIVG01030444001 GSVIVG01015274001 GSVIVG01038666001 GSVIVG01028734001 GSVIVG01036006001 GSVIVG01003569001 GSVIVG01033929001 GSVIVG01003660001 GSVIVG01008336001 GSVIVG01031766001 GSVIVG01021637001 GSVIVG01027821001 GSVIVG01008883001 GSVIVG01032197001 GSVIVG01012026001 GSVIVG01003761001 GSVIVG01027195001 GSVIVG01013653001 GSVIVG01008553001 GSVIVG01022715001 GSVIVG01023432001 GSVIVG01025839001 GSVIVG01034860001
GSVIVG01023429001 GSVIVG01022385001 GSVIVG01019674001 GSVIVG01029902001 GSVIVG01001698001 GSVIVG01022534001 GSVIVG01032595001 GSVIVG01017496001 GSVIVG01004080001 GSVIVG01037509001 GSVIVG01010937001 GSVIVG01035422001 GSVIVG01023828001 GSVIVG01007428001 GSVIVG01023549001 GSVIVG01013456001 GSVIVG01005737001 GSVIVG01020114001 GSVIVG01027253001 GSVIVG01038184001 GSVIVG01007719001 GSVIVG01032253001 GSVIVG01032348001 GSVIVG01027390001 GSVIVG01013475001
GSVIVG01005577001 GSVIVG01016305001 GSVIVG01008925001 GSVIVG01000977001 GSVIVG01034714001 GSVIVG01018047001 GSVIVG01005335001 GSVIVG01032746001 GSVIVG01027289001 GSVIVG01031436001 GSVIVG01018889001 GSVIVG01000015001 GSVIVG01006022001 GSVIVG01032126001 GSVIVG01022144001 GSVIVG01035962001 GSVIVG01024550001 GSVIVG01004674001 GSVIVG01038745001 GSVIVG01008121001 GSVIVG01033916001 GSVIVG01026770001 GSVIVG01038529001 GSVIVG01026319001 GSVIVG01025415001
GSVIVG01005520001 GSVIVG01032410001 GSVIVG01031969001 GSVIVG01008761001 GSVIVG01026269001 GSVIVG01026149001 GSVIVG01023382001 GSVIVG01021011001 GSVIVG01033063001 GSVIVG01022221001 GSVIVG01029179001 GSVIVG01027470001 GSVIVG01010589001 GSVIVG01025662001 GSVIVG01002646001 GSVIVG01038522001 GSVIVG01008934001 GSVIVG01025199001 GSVIVG01023483001 GSVIVG01013579001 GSVIVG01017411001 GSVIVG01003129001 GSVIVG01037173001 GSVIVG01030266001 GSVIVG01019836001
GSVIVG01024913001 GSVIVG01022265001 GSVIVG01016487001 GSVIVG01012719001 GSVIVG01022705001 GSVIVG01024377001 GSVIVG01029356001 GSVIVG01004862001 GSVIVG01028465001 GSVIVG01031236001 GSVIVG01019677001 GSVIVG01002195001 GSVIVG01001479001 GSVIVG01011067001 GSVIVG01020752001 GSVIVG01025081001 GSVIVG01037169001 GSVIVG01016610001 GSVIVG01018381001 GSVIVG01002049001 GSVIVG01037680001 GSVIVG01034122001 GSVIVG01011541001 GSVIVG01007732001 GSVIVG01001182001
GSVIVG01030221001 GSVIVG01031234001 GSVIVG01011519001 GSVIVG01009976001 GSVIVG01008792001 GSVIVG01027473001 GSVIVG01037910001 GSVIVG01024580001 GSVIVG01024935001 GSVIVG01027646001 GSVIVG01028905001 GSVIVG01017613001 GSVIVG01009576001 GSVIVG01028738001 GSVIVG01003944001 GSVIVG01019945001 GSVIVG01031705001 GSVIVG01025146001 GSVIVG01022775001 GSVIVG01010524001 GSVIVG01026168001 GSVIVG01013084001 GSVIVG01027221001 GSVIVG01008363001 GSVIVG01014302001
GSVIVG01013576001 GSVIVG01006340001 GSVIVG01022057001 GSVIVG01007271001 GSVIVG01030028001 GSVIVG01004125001 GSVIVG01017870001 GSVIVG01038237001 GSVIVG01036540001 GSVIVG01032083001 GSVIVG01037102001 GSVIVG01021926001 GSVIVG01006246001 GSVIVG01032574001 GSVIVG01026746001 GSVIVG01026989001 GSVIVG01038645001 GSVIVG01014969001 GSVIVG01032334001 GSVIVG01032554001 GSVIVG01025374001 GSVIVG01021208001 GSVIVG01014097001 GSVIVG01033058001 GSVIVG01011978001
GSVIVG01010967001 GSVIVG01023028001 GSVIVG01008364001 GSVIVG01015286001 GSVIVG01036279001 GSVIVG01020097001 GSVIVG01008017001 GSVIVG01018105001 GSVIVG01030479001 GSVIVG01012531001 GSVIVG01022536001 GSVIVG01031732001 GSVIVG01035894001 GSVIVG01019540001 GSVIVG01032556001 GSVIVG01036340001 GSVIVG01026846001 GSVIVG01017294001 GSVIVG01028050001 GSVIVG01022482001 GSVIVG01005068001 GSVIVG01006004001 GSVIVG01028908001 GSVIVG01018165001 GSVIVG01009360001
GSVIVG01038595001 GSVIVG01029699001 GSVIVG01024182001 GSVIVG01025269001 GSVIVG01002243001 GSVIVG01007880001 GSVIVG01003840001 GSVIVG01004279001 GSVIVG01018347001 GSVIVG01038105001 GSVIVG01005091001 GSVIVG01037299001 GSVIVG01032613001 GSVIVG01014773001 GSVIVG01003970001 GSVIVG01003389001 GSVIVG01025814001 GSVIVG01020609001 GSVIVG01023279001 GSVIVG01021715001 GSVIVG01012044001 GSVIVG01024396001 GSVIVG01030134001 GSVIVG01036797001 GSVIVG01028390001
GSVIVG01016655001 GSVIVG01028866001 GSVIVG01021120001 GSVIVG01022465001 GSVIVG01005055001 GSVIVG01027569001 GSVIVG01033742001 GSVIVG01001301001 GSVIVG01036532001 GSVIVG01031358001 GSVIVG01034068001 GSVIVG01024206001 GSVIVG01021974001 GSVIVG01038712001 GSVIVG01035243001 GSVIVG01019682001 GSVIVG01027069001 GSVIVG01001697001 GSVIVG01024530001 GSVIVG01008605001 GSVIVG01020507001 GSVIVG01033840001 GSVIVG01018049001 GSVIVG01024648001 GSVIVG01008011001
GSVIVG01000128001 GSVIVG01010138001 GSVIVG01026106001 GSVIVG01011920001 GSVIVG01011109001 GSVIVG01009792001 GSVIVG01023997001 GSVIVG01031021001 GSVIVG01009751001 GSVIVG01038706001 GSVIVG01028087001 GSVIVG01037118001 GSVIVG01024953001 GSVIVG01015920001 GSVIVG01031237001 GSVIVG01035323001 GSVIVG01013422001 GSVIVG01022721001 GSVIVG01035466001 GSVIVG01002709001 GSVIVG01006277001 GSVIVG01010375001 GSVIVG01014122001 GSVIVG01038599001

Regulon: GSVIVG01016176001 targets
